CMP-3-deoxy-D-manno-octulosonate biosynthesis in Flammeovirga aprica JL-4

Class: Nucleotide-sugar biosynthesis. Proteins placed by automatic annotation (unreviewed entries).

Sub-pathway: CMP-3-deoxy-D-manno-octulosonate from 3-deoxy-D-manno-octulosonate and CTP
Step 1 of 1: 3-deoxy-manno-octulosonate cytidylyltransferase (EC 2.7.7.38). Genes: kdsB (HHU12_19470, A0A7X9RX10)
  3-deoxy-alpha-D-manno-oct-2-ulosonate + CTP = CMP-3-deoxy-beta-D-manno-octulosonate + diphosphate [RHEA:23448]
